Mild drought

Organism: Vigna radiata
Source: Plant Reactome R-VRA-9928970

Inferred computationally, by protein orthology, from the curated rice pathway; names of forms and residue numbers follow that pathway's proteins.

Parent pathway: Flowering under drought stress
Contains the pathways:
- Drought escape (DE) via ABA-dependent pathway
- Drought escape (DE) via ABA-independent pathway

Members (sub-pathways included) (8): LOC106754114, LOC106756669, LOC106756711, LOC106762293, LOC106768879, LOC106769035, LOC106769302, Vradi04g09860